Organism: Ostreococcus lucimarinus
Source: MapMan bin assignment (Mercator4 X4, Ensembl Plants 39)

Membrane MF0 subcomplex (3):
- OSTLU_26185 (predicted protein)
- OSTLU_31661 (hypothetical protein)
- OSTLU_93050 (hypothetical protein)

Peripheral MF1 subcomplex (5):
- AtpB (ATP synthase beta chain, mitochondrial precursor)
- OSTLU_35127 (F-ATPase family transporter: protons (mitochondrial))
- OSTLU_31663 (F-ATPase family transporter: protons (mitochondrial))
- OSTLU_29009 (F-ATPase family transporter: protons (mitochondrial))
- OSTLU_32630 (F-ATPase family transporter: protons (mitochondrial))

Assembly (1):
- OSTLU_43255 (hypothetical protein)

MapMan bin: Cellular respiration > oxidative phosphorylation > ATP synthase complex
Identifier: 2.4.6
Parent bin: Cellular respiration > oxidative phosphorylation
Child terms with annotated genes: Cellular respiration > oxidative phosphorylation > ATP synthase complex > membrane MF0 subcomplex (3); Cellular respiration > oxidative phosphorylation > ATP synthase complex > peripheral MF1 subcomplex (5); Cellular respiration > oxidative phosphorylation > ATP synthase complex > assembly (1)
